Organism: Cenchrus purpureus
Source: MapMan bin assignment (PLAZA 5.0)

Genes assigned to this bin (2):
- GWHGAORA002985
- GWHGAORA054662

MapMan bin: Protein biosynthesis > organelle machinery > plastidial ribosome > large ribosomal subunit proteome > component psRPL23
Identifier: 17.7.2.1.21
Parent bin: Protein biosynthesis > organelle machinery > plastidial ribosome > large ribosomal subunit proteome
